Protoheme degradation in Loxodonta africana

Class: Porphyrin-containing compound metabolism. Proteins placed by automatic annotation (unreviewed entries).

Member: biliverdin reductase (EC 1.3.1.24). Genes: ENSLAFG00000011250.4 (G3T751)
  (4Z,15Z)-bilirubin IXalpha + NAD(+) = biliverdin IXalpha + NADH + H(+) [RHEA:15797]
  (4Z,15Z)-bilirubin IXalpha + NADP(+) = biliverdin IXalpha + NADPH + H(+) [RHEA:15793]
